Mogs
Organism: Rattus norvegicus (translated from human by orthology)
Identifier: A0A0G2K8S6

Regulation collected from pathway and interaction resources:
1. Jun (Transcription factor Jun) acts on Mogs [NRF2ome; PMID 12490281]
2. Maff acts on Mogs [NRF2ome; PMID 12490281]
3. Binding partners, no direction known: Chgb [HPRD, SPIKE; PMID 16169070]